A KEGG organism pathway
Organism: Bos mutus (wild yak) (Eukaryotes > Animals > Mammals > Artiodactyla)
Genes are placed on KEGG's reference pathway by orthology. The organism may not use every step.

Interactions and regulation (reference wiring, genes placed by orthology):
* Triiodothyronine activates the complex of ITGB3 + ITGAV.
* The complex of ITGB3 + ITGAV indirectly activates PLCB4 group (PLCB4, PLCB1, PLCB3, PLCB2, PLCD3, PLCD1, PLCD4, PLCE1, PLCG1, PLCG2, PLCZ1) and HRAS group (HRAS, KRAS, NRAS, 102278591 [HRAS]).
* HRAS group activates RAF1.
* RAF1 activates MAP2K1/MAP2K2 by phosphorylation.
* MAP2K1/MAP2K2 activates MAPK3/MAPK1 by phosphorylation.
* MAPK3/MAPK1 activates STAT1, TP53, ESR1 and THRB by phosphorylation.
* MAPK3/MAPK1 activates ATP1A3 group (ATP1A3, ATP1A2, ATP1A4, ATP1A1, ATP1B1, ATP1B3, ATP1B2, ATP1B4, FXYD2).
* PLCB4 group activates D-myo-Inositol 1,4,5-trisphosphate and Diacylglycerol.
* Diacylglycerol activates PRKCA/PRKCB/PRKCG.
* PRKCA/PRKCB/PRKCG indirectly activates MAPK3/MAPK1.
* PRKCA/PRKCB/PRKCG activates SLC9A1 by phosphorylation.
* 3',5'-Cyclic AMP activates PRKACB/PRKACA.
* PRKACB/PRKACA activates MAP2K1/MAP2K2.
* The complex of NCOR1 + SIN3A + HDAC1/HDAC2/HDAC3 binds the complex of THRA/THRB + RXRA/RXRB/RXRG.
* Triiodothyronine binds THRA/THRB.
* Thyroxine activates the complex of ITGB3 + ITGAV.
* Calcium cation activates PRKCA/PRKCB/PRKCG.
* The complex of KAT2B/KAT2A + NCOA1/NCOA2/NCOA3 + CREBBP/EP300 binds the complex of THRA/THRB + RXRA/RXRB/RXRG.
* The complex of MED4 group (MED4, MED12, MED12L, MED13, MED13L, MED14, MED16, MED17, MED24, MED27, MED30) + MED1 + MED4 group binds the complex of THRA/THRB + RXRA/RXRB/RXRG.
* Triiodothyronine activates the complex of ITGB3 + ITGAV.
* The complex of ITGB3 + ITGAV activates SRC.
* SRC activates PIK3CD group (PIK3CD, PIK3CA, PIK3CB, PIK3R1, PIK3R3, PIK3R2) by phosphorylation.
* PIK3CD group indirectly activates ATP1A3 group.
* PIK3CD group activates Phosphatidylinositol-3,4,5-trisphosphate.
* PIK3CD group activates THRA.
* PIK3CD group indirectly induces expression of RCAN2 and HIF1A.
* Phosphatidylinositol-3,4,5-trisphosphate activates AKT3/AKT2/AKT1.
* AKT3/AKT2/AKT1 activates MDM2, TBC1D4 and PFKFB2 by phosphorylation.
* AKT3/AKT2/AKT1 inhibits GSK3B, TSC2, BAD, FOXO1 and CASP9 by phosphorylation.
* TSC2 inhibits RHEB/102267219 [RHEB].
* RHEB/102267219 [RHEB] activates MTOR.
* GSK3B inhibits CTNNB1 by phosphorylation.
* MDM2 inhibits TP53.
* HIF1A induces expression of SLC2A1 and PFKL/PFKP/PFKM.
* THRB induces expression of CCND1, GATA4, RCAN1, HIF1A, MYC, MYH6/MYH7, ATP2A1/ATP2A2/ATP2A3, PLN, WNT4 and CTNNB1.
* Triiodothyronine binds THRB and THRA.
* THRB activates PIK3CD group.
* PDPK1 activates AKT3/AKT2/AKT1.
* THRA induces expression of MYH6/MYH7, ATP2A1/ATP2A2/ATP2A3, PLN, WNT4, CTNNB1, NOTCH1 group (NOTCH1, NOTCH2, NOTCH3, NOTCH4) and BMP4.
* Thyroxine binds THRA.
* THRA activates ACTG1/ACTB.

Genes:
* WNT4 (102269858): protein Wnt-4 isoform X1 [K00408]
* PFKL (102268656): ATP-dependent 6-phosphofructokinase, liver type [K00850; EC 2.7.1.11]
* PFKP (102269659): ATP-dependent 6-phosphofructokinase, platelet type isoform X1 [K00850; EC 2.7.1.11]
* PFKM (102285285): ATP-dependent 6-phosphofructokinase, muscle type [K00850; EC 2.7.1.11]
* PIK3CD (102274461): phosphatidylinositol 4,5-bisphosphate 3-kinase catalytic subunit delta isoform isoform X1 [K00922; EC 2.7.1.153]
* PIK3CA (102274553): phosphatidylinositol 4,5-bisphosphate 3-kinase catalytic subunit alpha isoform [K00922; EC 2.7.1.153]
* PIK3CB (102277548): phosphatidylinositol 4,5-bisphosphate 3-kinase catalytic subunit beta isoform [K00922; EC 2.7.1.153]
* PLCG1 (102265099): 1-phosphatidylinositol 4,5-bisphosphate phosphodiesterase gamma-1 isoform X1 [K01116; EC 3.1.4.11]
* FXYD2 (102275041): FXYD domain containing ion transport regulator 2 [K01538]
* ATP1A3 (102270922): ATPase Na+/K+ transporting subunit alpha 3 [K01539; EC 7.2.2.13]
* ATP1A2 (102271837): ATPase Na+/K+ transporting subunit alpha 2 [K01539; EC 7.2.2.13]
* ATP1A4 (102272122): ATPase Na+/K+ transporting subunit alpha 4 [K01539; EC 7.2.2.13]
* ATP1A1 (102287260): ATPase Na+/K+ transporting subunit alpha 1 [K01539; EC 7.2.2.13]
* ATP1B1 (102270497): ATPase Na+/K+ transporting subunit beta 1 [K01540]
* ATP1B3 (102270637): ATPase Na+/K+ transporting subunit beta 3 [K01540]
* ATP1B2 (102272087): ATPase Na+/K+ transporting subunit beta 2 [K01540]
* ATP1B4 (102282617): ATPase Na+/K+ transporting family member beta 4 [K01540]
* DIO1 (102274791): iodothyronine deiodinase 1 [K01562; EC 1.21.99.4]
* CTNNB1 (102275011): catenin beta 1 [K02105]
* BAD (102275975): bcl2-associated agonist of cell death [K02158]
* NOTCH1 (102277930): notch 1 [K02599]
* PIK3R1 (102266922): phosphatidylinositol 3-kinase regulatory subunit alpha isoform X1 [K02649]
* PIK3R3 (102280296): phosphatidylinositol 3-kinase regulatory subunit gamma isoform X1 [K02649]
* PIK3R2 (102286868): phosphatidylinositol 3-kinase regulatory subunit beta [K02649]
* PRKCA (102278724): protein kinase C alpha type isoform X1 [K02677; EC 2.7.11.13]
* HRAS (102277011): GTPase HRas isoform X1 [K02833]
* 102278591: GTPase HRas [K02833]
* GSK3B (102275260): glycogen synthase kinase-3 beta isoform X1 [K03083; EC 2.7.11.26]
* PRKACB (102269124): cAMP-dependent protein kinase catalytic subunit beta isoform X1 [K04345; EC 2.7.11.11]
* PRKACA (102281757): LOW QUALITY PROTEIN: cAMP-dependent protein kinase catalytic subunit alpha [K04345; EC 2.7.11.11]
* RAF1 (102288216): RAF proto-oncogene serine/threonine-protein kinase isoform X1 [K04366; EC 2.7.11.1]
* MAP2K1 (102280670): dual specificity mitogen-activated protein kinase kinase 1 isoform X1 [K04368; EC 2.7.12.2]
* MAP2K2 (102271710): dual specificity mitogen-activated protein kinase kinase 2 isoform X2 [K04369; EC 2.7.12.2]
* MAPK3 (102272368): mitogen-activated protein kinase 3 [K04371; EC 2.7.11.24]
* MAPK1 (102284931): mitogen-activated protein kinase 1 [K04371; EC 2.7.11.24]
* MYC (102274304): LOW QUALITY PROTEIN: myc proto-oncogene protein [K04377]
* CASP9 (102268660): caspase-9 isoform X1 [K04399; EC 3.4.22.62]
* TP53 (102272370): cellular tumor antigen p53 [K04451]
* AKT3 (102265427): RAC-gamma serine/threonine-protein kinase isoform X1 [K04456; EC 2.7.11.1]
* AKT2 (102275199): AKT serine/threonine kinase 2 [K04456; EC 2.7.11.1]
* AKT1 (102283212): RAC-alpha serine/threonine-protein kinase [K04456; EC 2.7.11.1]
* CREBBP (102264880): CREB-binding protein [K04498; EC 2.3.1.48]
* EP300 (102273007): LOW QUALITY PROTEIN: histone acetyltransferase p300 [K04498; EC 2.3.1.48]
* CCND1 (102270546): G1/S-specific cyclin-D1 [K04503]
* NCOR1 (102267545): nuclear receptor corepressor 1 [K04650]
* BMP4 (102266106): bone morphogenetic protein 4 [K04662]
* THRA (102272957): thyroid hormone receptor alpha [K05547]
* ACTG1 (102285564): actin, cytoplasmic 2 [K05692]
* ACTB (102286048): LOW QUALITY PROTEIN: actin, cytoplasmic 1 [K05692]
* SRC (102284506): proto-oncogene tyrosine-protein kinase Src [K05704; EC 2.7.10.2]
* SLC9A1 (102275424): solute carrier family 9 member A1 [K05742]
* PLN (102278484): cardiac phospholamban [K05852]
* ATP2A1 (102278227): sarcoplasmic/endoplasmic reticulum calcium ATPase 1 [K05853; EC 7.2.2.10]
* ATP2A2 (102281077): sarcoplasmic/endoplasmic reticulum calcium ATPase 2 isoform X2 [K05853; EC 7.2.2.10]
* ATP2A3 (102287572): sarcoplasmic/endoplasmic reticulum calcium ATPase 3 isoform X1 [K05853; EC 7.2.2.10]
* PLCD3 (102269641): 1-phosphatidylinositol 4,5-bisphosphate phosphodiesterase delta-3 [K05857; EC 3.1.4.11]
* PLCD1 (102270277): 1-phosphatidylinositol 4,5-bisphosphate phosphodiesterase delta-1 isoform X1 [K05857; EC 3.1.4.11]
* PLCD4 (102273490): 1-phosphatidylinositol 4,5-bisphosphate phosphodiesterase delta-4 isoform X1 [K05857; EC 3.1.4.11]
* PLCB4 (102264989): 1-phosphatidylinositol 4,5-bisphosphate phosphodiesterase beta-4 isoform X1 [K05858; EC 3.1.4.11]
* PLCB1 (102273347): 1-phosphatidylinositol 4,5-bisphosphate phosphodiesterase beta-1 isoform X1 [K05858; EC 3.1.4.11]
* PLCB3 (102276260): 1-phosphatidylinositol 4,5-bisphosphate phosphodiesterase beta-3 isoform X1 [K05858; EC 3.1.4.11]
* PLCB2 (102278948): LOW QUALITY PROTEIN: 1-phosphatidylinositol 4,5-bisphosphate phosphodiesterase beta-2 [K05858; EC 3.1.4.11]
* PLCG2 (102285300): 1-phosphatidylinositol 4,5-bisphosphate phosphodiesterase gamma-2 [K05859; EC 3.1.4.11]
* PLCE1 (102268410): 1-phosphatidylinositol 4,5-bisphosphate phosphodiesterase epsilon-1 isoform X1 [K05860; EC 3.1.4.11]
* PLCZ1 (102274303): 1-phosphatidylinositol 4,5-bisphosphate phosphodiesterase zeta-1 [K05861; EC 3.1.4.11]
* KAT2B (102273269): lysine acetyltransferase 2B [K06062; EC 2.3.1.48]
* KAT2A (102284799): lysine acetyltransferase 2A [K06062; EC 2.3.1.48]
* HDAC1 (102265183): histone deacetylase 1 isoform X1 [K06067; EC 3.5.1.98]
* HDAC2 (102279602): histone deacetylase 2 [K06067; EC 3.5.1.98]
* PDPK1 (102264327): 3-phosphoinositide-dependent protein kinase 1 [K06276; EC 2.7.11.1]
* ITGAV (102281111): integrin alpha-V isoform X1 [K06487]
* ITGB3 (102268918): integrin beta-3 [K06493]
* MDM2 (102287490): E3 ubiquitin-protein ligase Mdm2 isoform X2 [K06643; EC 2.3.2.27]
* FOXO1 (102284612): forkhead box protein O1 [K07201]
* MTOR (102281727): serine/threonine-protein kinase mTOR [K07203; EC 2.7.11.1]
* TSC2 (102267343): tuberin isoform X1 [K07207]
* 102267219: Ras homolog enriched in brain [K07208]
* RHEB (102277658): GTP-binding protein Rheb isoform X1 [K07208]
* SLC2A1 (102278454): solute carrier family 2 member 1 [K07299]
* DIO3 (102270867): iodothyronine deiodinase 3 [K07754; EC 1.21.99.3]
* KRAS (102286500): GTPase KRas isoform X1 [K07827]
* NRAS (102269203): GTPase NRas [K07828]
* SLC16A10 (102285591): solute carrier family 16 member 10 [K08187]
* SLC16A2 (102281502): solute carrier family 16 member 2 [K08231]
* HIF1A (102288255): hypoxia inducible factor 1 alpha subunit [K08268]
* THRB (102279922): thyroid hormone receptor beta [K08362]
* RXRA (102265047): retinoic acid receptor RXR-alpha isoform X1 [K08524]
* RXRB (102286075): retinoid X receptor beta [K08525]
* RXRG (102276427): retinoid X receptor gamma [K08526]
* ESR1 (102266924): estrogen receptor alpha [K08550]
* SLCO1C1 (102285614): solute carrier organic anion transporter family member 1C1 [K08747]
* NCOA1 (102281335): nuclear receptor coactivator 1 [K09101; EC 2.3.1.48]
* GATA4 (102284081): GATA binding protein 4 [K09183]
* STAT1 (102283508): signal transducer and activator of transcription 1-alpha/beta isoform X1 [K11220]
* NCOA2 (102267236): nuclear receptor coactivator 2 [K11255]
* NCOA3 (102279527): nuclear receptor coactivator 3 [K11256; EC 2.3.1.48]
* HDAC3 (102265865): histone deacetylase 3 [K11404; EC 3.5.1.98]
* SIN3A (102281687): paired amphipathic helix protein Sin3a [K11644]
* MED17 (102276064): mediator complex subunit 17 [K15133]
* MED30 (102279649): mediator complex subunit 30 [K15143]
* MED1 (102265147): mediator complex subunit 1 [K15144]
* MED4 (102280632): mediator complex subunit 4 [K15146]
* MED14 (102273675): mediator complex subunit 14 [K15156]
* MED16 (102275493): mediator complex subunit 16 [K15159]
* MED12 (102271824): mediator complex subunit 12 [K15162]
* MED12L (102279869): mediator complex subunit 12 like [K15162]
* MED13 (102269147): mediator complex subunit 13 [K15164]
* MED13L (102279509): mediator complex subunit 13 like [K15164]
* MED24 (102272467): mediator complex subunit 24 [K15167]
* MED27 (102285937): mediator complex subunit 27 [K15170]
* MYH6 (102272267): myosin-6 [K17751]
* MYH7 (102273976): myosin heavy chain 7 [K17751]
* RCAN1 (102287064): regulator of calcineurin 1 [K17901]
* TBC1D4 (102264455): TBC1 domain family member 4 [K17902]
* RCAN2 (102274861): calcipressin-2 [K17903]
* DIO2 (102284841): iodothyronine deiodinase 2 [K17904; EC 1.21.99.4]
* PFKFB2 (102269141): 6-phosphofructo-2-kinase/fructose-2,6-biphosphatase 2 [K19029; EC 2.7.1.105, 3.1.3.46]
* PRKCB (102274116): protein kinase C beta type isoform X1 [K19662; EC 2.7.11.13]
* PRKCG (102265831): protein kinase C gamma type [K19663; EC 2.7.11.13]
* NOTCH2 (102272746): notch 2 [K20994]
* NOTCH3 (102270219): notch 3 [K20995]
* NOTCH4 (102267612): notch 4 [K20996]

The pathway described above: Thyroid hormone signaling pathway - Bos mutus (wild yak)
KEGG pathway bom04919
Class: Organismal Systems > Endocrine system
